# Protein translocation > endoplasmic reticulum > co-translational insertion system > SRP (signal recognition particle) complex > component SRP9

Organism: Malus domestica
Source: MapMan bin assignment (PLAZA 5.0)

Genes assigned to this bin (2):
- MD05G1204500
- MD10G1191500

Identifier: 23.3.1.1.3
Parent bin: Protein translocation > endoplasmic reticulum > co-translational insertion system > SRP (signal recognition particle) complex
